# Thiamine metabolism - Haemophilus pittmaniae
KEGG pathway hpit00730
Organism: Haemophilus pittmaniae (Prokaryotes > Bacteria > other Gammaproteobacteria > Haemophilus)
Genes are placed on KEGG's reference pathway by orthology. The organism may not use every step.
Class: Metabolism > Metabolism of cofactors and vitamins

[Reactions]
Adenylyl-[sulfur-carrier protein] => Thiocarboxy-[sulfur-carrier protein]. [Enzyme]-S-sulfanylcysteine + Adenylyl-[sulfur-carrier protein] + Reduced acceptor <=> AMP + Thiocarboxy-[sulfur-carrier protein] + [Enzyme]-cysteine + Acceptor (R07461, EC 2.8.1.4). Catalysed by tRNA uracil 4-sulfurtransferase: thiI (NCTC13334_01582).
Thiamin monophosphate => Thiamine. Thiamin monophosphate + H2O <=> Thiamine + Orthophosphate (R02135, EC 3.1.3.100). Catalysed by ribosome biogenesis GTPase / thiamine phosphate phosphatase: rsgA (NCTC13334_01970).
Thiamine => Thiamin diphosphate. ATP + Thiamine <=> AMP + Thiamin diphosphate (R00619, EC 2.7.6.2). Catalysed by thiamine pyrophosphokinase: thiN (NCTC13334_00782).
Thiamin diphosphate => Thiamin monophosphate. Thiamin diphosphate + H2O <=> Thiamin monophosphate + Orthophosphate (R00615, EC 3.6.1.-). Catalysed by ribosome biogenesis GTPase / thiamine phosphate phosphatase: rsgA.
Thiamin diphosphate => Thiamin triphosphate. Thiamin diphosphate + ADP <=> Thiamin triphosphate + AMP (R11319, EC 2.7.4.3). Catalysed by adenylate kinase: adk (NCTC13334_01384).
D-Glyceraldehyde 3-phosphate + Pyruvate => 1-Deoxy-D-xylulose 5-phosphate. Pyruvate + D-Glyceraldehyde 3-phosphate <=> 1-Deoxy-D-xylulose 5-phosphate + CO2 (R05636, EC 2.2.1.7). Catalysed by 1-deoxy-D-xylulose-5-phosphate synthase: dxs (NCTC13334_01579).
[Enzyme]-cysteine + L-Cysteine => [Enzyme]-S-sulfanylcysteine. [Enzyme]-cysteine + L-Cysteine <=> [Enzyme]-S-sulfanylcysteine + L-Alanine (R07460, EC 2.8.1.7). Catalysed by cysteine desulfurase: nifS2 (NCTC13334_01090).
